Putrescine biosynthesis II

Organism: Arachis hypogaea
Source: Plant Reactome R-AHY-1119304; GO: obsolete putrescine biosynthetic process from arginine (GO:0033388)

Inferred computationally, by protein orthology, from the curated rice pathway; names of forms and residue numbers follow that pathway's proteins.

Parent pathway: Amine and polyamine biosynthesis

Steps in order:

Step 1: Arginine decarboxylase
L-Arg → CO2 + AGM
Compartment: cytosol
Enzyme or catalyst: Homologues of pyridoxal-dependent decarboxylase protein (LOC_OS06G04070.1), arginine decarboxylase activity (EC 4.1.1.19)
Where:
  L-Arg = L-argininium(1+)
  AGM = agmatinium(2+)
  Homologues of pyridoxal-dependent decarboxylase protein (LOC_OS06G04070.1) = any of LOC112736946, LOC112706483, arahy.Tifrunner.gnm2.ann2.Ah17g293900, LOC112789135
Leads to: step 2

Step 2: Agmatine deiminase
AGM + H2O → NH3 + N-Carbamoylputrescine
Compartment: cytosol
Enzyme or catalyst: Homologues of agmatine deiminase (LOC_OS04G39210.1), agmatine deiminase activity (EC 3.5.3.12)
Where:
  Homologues of agmatine deiminase (LOC_OS04G39210.1) = any of LOC112715149, LOC112709089, arahy.Tifrunner.gnm2.ann2.Ah20g142700, LOC112722636, arahy.Tifrunner.gnm2.ann2.Ah11g351900
Leads to: step 3

Step 3: N-carbamoylputrescine amidase
N-Carbamoylputrescine + H2O → Putrescine + CO2 + NH3
Compartment: cytosol
Enzyme or catalyst: Homologues of N-carbamoylputrescine amidase (LOC_OS02G33080.1), N-carbamoylputrescine amidase activity (EC 3.5.1.53)
Where:
  Putrescine = 1,4-butanediammonium
  Homologues of N-carbamoylputrescine amidase (LOC_OS02G33080.1) = any of arahy.Tifrunner.gnm2.ann2.Ah04g220700, LOC112727876, LOC112749136, arahy.Tifrunner.gnm2.ann2.Ah02g276400, arahy.Tifrunner.gnm2.ann2.Ah17g362000
Leads on, in another pathway, to: Spermidine synthase (in Spermidine biosynthesis)

Genes (14): LOC112706483, LOC112709089, LOC112715149, LOC112722636, LOC112727876, LOC112736946, LOC112749136, LOC112789135, arahy.Tifrunner.gnm2.ann2.Ah02g276400, arahy.Tifrunner.gnm2.ann2.Ah04g220700, arahy.Tifrunner.gnm2.ann2.Ah11g351900, arahy.Tifrunner.gnm2.ann2.Ah17g293900, arahy.Tifrunner.gnm2.ann2.Ah17g362000, arahy.Tifrunner.gnm2.ann2.Ah20g142700